# Protein homeostasis > ubiquitin-proteasome system > ubiquitin-fold protein deconjugation > RUB deconjugation > deneddylase activities > hydrolase (UCH3)

Organism: Zoysia japonica ssp. nagirizaki
Source: MapMan bin assignment (PLAZA 5.0)

Genes assigned to this bin (1):
- Zjn_sc00022.1.g06780.1.am.mkhc

Identifier: 19.2.3.3.2.2
Parent bin: Protein homeostasis > ubiquitin-proteasome system > ubiquitin-fold protein deconjugation > RUB deconjugation > deneddylase activities
